Pathway: Steroid biosynthesis - Zea mays (maize)
KEGG pathway zma00100
Organism: Zea mays (maize) (Eukaryotes > Plants > Monocots > Grass family)
The steps and any description are KEGG's general ones. This genome's genes are matched to them by orthology.
Class: Metabolism > Lipid metabolism

Phytosterol biosynthesis, squalene 2,3-epoxide => campesterol/sitosterol (module M00917, complete in this genome):
1) (S)-2,3-Epoxysqualene <=> Cycloartenol (R03200, EC 5.4.99.8). Catalysed by cycloartenol synthase: 100382426, 103634847, 103654926.
2) Cycloartenol => 24-Methylidenecycloartanol. Cycloartenol + S-Adenosyl-L-methionine <=> 24-Methylidenecycloartanol + S-Adenosyl-L-homocysteine (R07481, EC 2.1.1.41). Catalysed by sterol 24-C-methyltransferase: 100282501, 100286381, 541682.
3) 24-Methylidenecycloartanol => 3beta-Hydroxy-4beta,14alpha-dimethyl-9beta,19-cyclo-5alpha-ergost-24(24(1))-en-4alpha-carboxylate. 24-Methylidenecycloartanol + 6 Ferrocytochrome b5 + 3 Oxygen + 6 H+ <=> 3beta-Hydroxy-4beta,14alpha-dimethyl-9beta,19-cyclo-5alpha-ergost-24(24(1))-en-4alpha-carboxylate + 6 Ferricytochrome b5 + 4 H2O (R12377, EC 1.14.18.10). Catalysed by plant 4,4-dimethylsterol C-4alpha-methyl-monooxygenase: 100217119, 100282314.
4) 3beta-Hydroxy-4beta,14alpha-dimethyl-9beta,19-cyclo-5alpha-ergost-24(24(1))-en-4alpha-carboxylate => Cycloeucalenone. 3beta-Hydroxy-4beta,14alpha-dimethyl-9beta,19-cyclo-5alpha-ergost-24(24(1))-en-4alpha-carboxylate + NAD+ <=> Cycloeucalenone + NADH + CO2 + H+ (R12371, EC 1.1.1.418). Catalysed by plant 3beta-hydroxysteroid-4alpha-carboxylate 3-dehydrogenase: 100283692, 100383338, 103647586.
5) Cycloeucalenone => Cycloeucalenol. Reaction R12399. No gene is listed for this step.
6) Cycloeucalenol <=> Obtusifoliol (R03775, EC 5.5.1.9). Catalysed by cycloeucalenol cycloisomerase: 100283632.
7) Obtusifoliol => 4alpha-Methyl-5alpha-ergosta-8,14,24(28)-trien-3beta-ol. Obtusifoliol + 3 [Reduced NADPH---hemoprotein reductase] + 3 Oxygen <=> 4alpha-Methyl-5alpha-ergosta-8,14,24(28)-trien-3beta-ol + Formate + 3 [Oxidized NADPH---hemoprotein reductase] + 4 H2O (R05731, EC 1.14.14.154). Catalysed by sterol 14alpha-demethylase: 100191975, 100273258, 100382691, 100383359, 103635655, 103652962, 109946003.
8) 4alpha-Methyl-5alpha-ergosta-8,14,24(28)-trien-3beta-ol => 4alpha-Methylfecosterol. 4alpha-Methyl-5alpha-ergosta-8,14,24(28)-trien-3beta-ol + NADPH + H+ <=> 4alpha-Methylfecosterol + NADP+ (R07483, EC 1.3.1.70). Catalysed by Delta14-sterol reductase: 100281352.
9) 4alpha-Methylfecosterol <=> 24-Methylenelophenol (R07484, EC 5.3.3.5). Catalysed by cholestenol Delta-isomerase: 103649921, 732747.
10) 24-Methylenelophenol => 24-Ethylidenelophenol. S-Adenosyl-L-methionine + 24-Methylenelophenol <=> S-Adenosyl-L-homocysteine + 24-Ethylidenelophenol (R05776, EC 2.1.1.143). Catalysed by 24-methylenesterol C-methyltransferase: 100192647, 100282753.
11) 24-Ethylidenelophenol => 4alpha-Carboxy-stigmasta-7,24(24(1))-dien-3beta-ol. 24-Ethylidenelophenol + 6 Ferrocytochrome b5 + 3 Oxygen + 6 H+ <=> 4alpha-Carboxy-stigmasta-7,24(24(1))-dien-3beta-ol + 6 Ferricytochrome b5 + 4 H2O (R12379, EC 1.14.18.11). Catalysed by plant 4alpha-monomethylsterol monooxygenase: 100281761, 542766.
12) 4alpha-Carboxy-stigmasta-7,24(24(1))-dien-3beta-ol => Avenastenone. 4alpha-Carboxy-stigmasta-7,24(24(1))-dien-3beta-ol + NAD+ <=> Avenastenone + NADH + CO2 + H+ (R12376, EC 1.1.1.418). Catalysed by plant 3beta-hydroxysteroid-4alpha-carboxylate 3-dehydrogenase: 100283692, 100383338, 103647586.
13) Avenastenone => Delta7-Avenasterol. Reaction R12401. No gene is listed for this step.
14) Delta7-Avenasterol => 5-Dehydroavenasterol. Delta7-Avenasterol + 2 Ferrocytochrome b5 + Oxygen + 2 H+ <=> 5-Dehydroavenasterol + 2 Ferricytochrome b5 + 2 H2O (R07486, EC 1.14.19.20). Catalysed by Delta7-sterol 5-desaturase: 100282407, 100282855.
15) 5-Dehydroavenasterol <=> Isofucosterol (R07487, EC 1.3.1.21). Catalysed by 7-dehydrocholesterol reductase: 100282098.
16) Isofucosterol => beta-Sitosterol. Isofucosterol + NADPH + H+ <=> beta-Sitosterol + NADP+ (R07488, EC 1.3.1.-). Catalysed by Delta24-sterol reductase: 542549.
17) From the product of step 9: 24-Methylenelophenol => 3beta-Hydroxyergosta-7,24(24(1))-dien-4alpha-carboxylate. 24-Methylenelophenol + 6 Ferrocytochrome b5 + 3 Oxygen + 6 H+ <=> 3beta-Hydroxyergosta-7,24(24(1))-dien-4alpha-carboxylate + 6 Ferricytochrome b5 + 4 H2O (R12378, EC 1.14.18.11). Catalysed by plant 4alpha-monomethylsterol monooxygenase: 100281761, 542766.
18) 3beta-Hydroxyergosta-7,24(24(1))-dien-4alpha-carboxylate => Episterone. 3beta-Hydroxyergosta-7,24(24(1))-dien-4alpha-carboxylate + NAD+ <=> Episterone + NADH + CO2 + H+ (R12375, EC 1.1.1.418). Catalysed by plant 3beta-hydroxysteroid-4alpha-carboxylate 3-dehydrogenase: 100283692, 100383338, 103647586.
19) Episterone => Episterol. Reaction R12400. No gene is listed for this step.
20) Episterol => 5-Dehydroepisterol. Episterol + 2 Ferrocytochrome b5 + Oxygen + 2 H+ <=> 5-Dehydroepisterol + 2 Ferricytochrome b5 + 2 H2O (R07491, EC 1.14.19.20). Catalysed by Delta7-sterol 5-desaturase: 100282407, 100282855.
21) 5-Dehydroepisterol <=> 24-Methylenecholesterol (R07492, EC 1.3.1.21). Catalysed by 7-dehydrocholesterol reductase: 100282098.
22) 24-Methylenecholesterol => Campesterol. 24-Methylenecholesterol + NADPH + H+ <=> Campesterol + NADP+ (R07493, EC 1.3.1.-). Catalysed by Delta24-sterol reductase: 542549.

Cholesterol biosynthesis, FPP => cholesterol (module M00101, partly present):
1) trans,trans-Farnesyl diphosphate => Presqualene diphosphate. 2 trans,trans-Farnesyl diphosphate <=> Diphosphate + Presqualene diphosphate (R00702, EC 2.5.1.21). Catalysed by farnesyl-diphosphate farnesyltransferase: 100191601, 541614.
2) Presqualene diphosphate => Squalene. Presqualene diphosphate + NADPH + H+ <=> Diphosphate + Squalene + NADP+ (R02872, EC 2.5.1.21). Catalysed by farnesyl-diphosphate farnesyltransferase: 100191601, 541614.
3) Squalene => (S)-2,3-Epoxysqualene. Squalene + Oxygen + [Reduced NADPH---hemoprotein reductase] <=> (S)-2,3-Epoxysqualene + [Oxidized NADPH---hemoprotein reductase] + H2O (R02874, EC 1.14.14.17). Catalysed by squalene monooxygenase: 100274333, 100285558.
4) (S)-2,3-Epoxysqualene => Lanosterol. Reaction R03199. No gene is listed for this step.
5) Lanosterol => 4,4-Dimethyl-5alpha-cholesta-8,14,24-trien-3beta-ol. Lanosterol + 3 [Reduced NADPH---hemoprotein reductase] + 3 Oxygen <=> 4,4-Dimethyl-5alpha-cholesta-8,14,24-trien-3beta-ol + Formate + 3 [Oxidized NADPH---hemoprotein reductase] + 4 H2O (R05640, EC 1.14.14.154). Catalysed by sterol 14alpha-demethylase: 100191975, 100273258, 100382691, 100383359, 103635655, 103652962, 109946003.
6) 4,4-Dimethyl-5alpha-cholesta-8,14,24-trien-3beta-ol => 14-Demethyllanosterol. 14-Demethyllanosterol + NADP+ <=> 4,4-Dimethyl-5alpha-cholesta-8,14,24-trien-3beta-ol + NADPH + H+ (R05639, EC 1.3.1.70). Catalysed by Delta14-sterol reductase: 100281352.
7) 14-Demethyllanosterol => 4alpha-Methylzymosterol-4-carboxylate. Reaction R07509. No gene is listed for this step.
8) 4alpha-Methylzymosterol-4-carboxylate => 3-Keto-4-methylzymosterol. Reaction R07494. No gene is listed for this step.
9) 3-Keto-4-methylzymosterol => 4alpha-Methylzymosterol. Reaction R07495. No gene is listed for this step.
10) 4alpha-Methylzymosterol => 4alpha-Carboxy-5alpha-cholesta-8,24-dien-3beta-ol. Reaction R12403. No gene is listed for this step.
11) 4alpha-Carboxy-5alpha-cholesta-8,24-dien-3beta-ol => Zymosterone. Reaction R12404. No gene is listed for this step.
12) Zymosterone => Zymosterol. Reaction R12405. No gene is listed for this step.
13) Zymosterol <=> 5alpha-Cholest-8-en-3beta-ol. Zymosterol + NADPH + H+ <=> 5alpha-Cholest-8-en-3beta-ol + NADP+ (R07498, EC 1.3.1.72). Catalysed by Delta24-sterol reductase: 542549.
14) 5alpha-Cholest-8-en-3beta-ol => Lathosterol. Lathosterol <=> 5alpha-Cholest-8-en-3beta-ol (R03353, EC 5.3.3.5). Catalysed by cholestenol Delta-isomerase: 103649921, 732747.
15) Lathosterol => 7-Dehydrocholesterol. Lathosterol + 2 Ferrocytochrome b5 + Oxygen + 2 H+ <=> 7-Dehydrocholesterol + 2 Ferricytochrome b5 + 2 H2O (R07215, EC 1.14.19.20). Catalysed by Delta7-sterol 5-desaturase: 100282407, 100282855.
16) 7-Dehydrocholesterol => Cholesterol. Cholesterol + NAD+ <=> 7-Dehydrocholesterol + NADH + H+ (R01451, EC 1.3.1.21). Catalysed by 7-dehydrocholesterol reductase: 100282098. Alternatively: Cholesterol + NADP+ <=> 7-Dehydrocholesterol + NADPH + H+ (R01456, EC 1.3.1.21). Catalysed by 7-dehydrocholesterol reductase: 100282098.

Further reactions:
* Zymosterol => Fecosterol. S-Adenosyl-L-methionine + Zymosterol <=> S-Adenosyl-L-homocysteine + Fecosterol (R04427, EC 2.1.1.41). Catalysed by sterol 24-C-methyltransferase: 100282501, 100286381, 541682.
* beta-Sitosterol => Stigmasterol. beta-Sitosterol + NADPH + H+ + Oxygen <=> Stigmasterol + NADP+ + 2 H2O (R07489, EC 1.14.19.41). Catalysed by sterol 22-desaturase: 107305676.
* Episterol => 5,7,24(28)-Ergostatrienol. Episterol + 2 Ferrocytochrome b5 + Oxygen + 2 H+ <=> 5,7,24(28)-Ergostatrienol + 2 Ferricytochrome b5 + 2 H2O (R07505). Catalysed by Delta7-sterol 5-desaturase: 100282407, 100282855.
* 24-Methylenecholesterol => 24-epi-Campesterol. 24-Methylenecholesterol + NADPH + H+ <=> 24-epi-Campesterol + NADP+ (R11096, EC 1.3.1.-). Catalysed by Delta24-sterol reductase: 542549.
* 24-epi-Campesterol => Brassicasterol. 24-epi-Campesterol + NADPH + H+ + Oxygen <=> Brassicasterol + NADP+ + 2 H2O (R11097, EC 1.14.19.41). Catalysed by sterol 22-desaturase: 107305676.
* Lanosterol <=> 24,25-Dihydrolanosterol. Lanosterol + NADPH + H+ <=> 24,25-Dihydrolanosterol + NADP+ (R03689, EC 1.3.1.72). Catalysed by Delta24-sterol reductase: 542549.
* Lanosterol => 4,4-Dimethyl-5alpha-cholesta-8,14,24-trien-3beta-ol. Lanosterol + 6 Reduced ferredoxin + 6 H+ + 3 Oxygen <=> 4,4-Dimethyl-5alpha-cholesta-8,14,24-trien-3beta-ol + Formate + 6 Oxidized ferredoxin + 4 H2O (R12323, EC 1.14.15.36). Catalysed by sterol 14alpha-demethylase: 100191975, 100273258, 100382691, 100383359, 103635655, 103652962, 109946003.
* 14-Demethyllanosterol <=> 4,4-Dimethyl-5alpha-cholesta-8-en-3beta-ol. 14-Demethyllanosterol + NADPH + H+ <=> 4,4-Dimethyl-5alpha-cholesta-8-en-3beta-ol + NADP+ (R07499, EC 1.3.1.72). Catalysed by Delta24-sterol reductase: 542549.
* Zymosterol <=> 5alpha-Cholesta-7,24-dien-3beta-ol (R04804, EC 5.3.3.5). Catalysed by cholestenol Delta-isomerase: 103649921, 732747.
* 7-Dehydrodesmosterol <=> 7-Dehydrocholesterol. 7-Dehydrodesmosterol + NADPH + H+ <=> 7-Dehydrocholesterol + NADP+ (R07507, EC 1.3.1.72). Catalysed by Delta24-sterol reductase: 542549.
* Lathosterol <=> 5alpha-Cholesta-7,24-dien-3beta-ol. Lathosterol + NADP+ <=> 5alpha-Cholesta-7,24-dien-3beta-ol + NADPH + H+ (R05703, EC 1.3.1.72). Catalysed by Delta24-sterol reductase: 542549.
* Cholesterol <=> Desmosterol. Cholesterol + NADP+ <=> Desmosterol + H+ + NADPH (R01457, EC 1.3.1.72). Catalysed by Delta24-sterol reductase: 542549.
* Cholesterol ester => Cholesterol. Cholesterol ester + H2O <=> Cholesterol + Fatty acid (R01462, EC 3.1.1.13). Catalysed by lysosomal acid lipase/cholesteryl ester hydrolase: 100273980, 100282622, 103648785, 103653206; TAG lipase / steryl ester hydrolase / phospholipase A2 / LPA acyltransferase: 100382466, 103636624.

Compounds on the reference map, across all species:
Cholesterol; trans,trans-Farnesyl diphosphate; Squalene; (S)-2,3-Epoxysqualene; 7-Dehydrocholesterol; Lathosterol; Calcidiol; Calcitriol; Ergosterol; Lanosterol; beta-Sitosterol; Campesterol; Desmosterol; Cycloartenol; Obtusifoliol; Cycloeucalenol; Cholesterol ester; Presqualene diphosphate; 5alpha-Cholest-8-en-3beta-ol; Fecosterol; 4alpha-Methylzymosterol; 7-Dehydrodesmosterol; 14-Demethyllanosterol; 24,25-Dihydrolanosterol; Zymosterol; 5alpha-Cholesta-7,24-dien-3beta-ol; Ergosta-5,7,22,24(28)-tetraen-3beta-ol; Vitamin D2; Stigmasterol; Vitamin D3; Secalciferol; Brassicasterol; Isofucosterol; 24-Methylidenecycloartanol; 4,4-Dimethyl-5alpha-cholesta-8,14,24-trien-3beta-ol; 4alpha-Methyl-5alpha-ergosta-8,14,24(28)-trien-3beta-ol; 24-Methylenelophenol; 24-Ethylidenelophenol; 4alpha-Methylfecosterol; Episterol; 5-Dehydroepisterol; 24-Methylenecholesterol; Delta7-Avenasterol; 5-Dehydroavenasterol; 4alpha-Methylzymosterol-4-carboxylate; 3-Keto-4-methylzymosterol; 4,4-Dimethyl-5alpha-cholesta-8-en-3beta-ol; Calcitetrol; 24-epi-Campesterol; 4alpha-Carboxy-5alpha-cholesta-8,24-dien-3beta-ol; 3beta-Hydroxy-4beta,14alpha-dimethyl-9beta,19-cyclo-5alpha-ergost-24(24(1))-en-4alpha-carboxylate; 3beta-Hydroxyergosta-7,24(24(1))-dien-4alpha-carboxylate; 4alpha-Carboxy-stigmasta-7,24(24(1))-dien-3beta-ol; Cycloeucalenone; Episterone; Avenastenone; Zymosterone

Modules complete in this genome:
* Phytosterol biosynthesis, squalene 2,3-epoxide => campesterol/sitosterol (M00917)

Related pathways:
* Terpenoid backbone biosynthesis; Brassinosteroid biosynthesis

References:
* Koshiba K and Kamiya Y. [Atarasii Syokubutuhorumon no Kagaku] (In Japanese) Koudansya saientific:199-138 (2002)
* Morikawa T et al. Cytochrome P450 CYP710A encodes the sterol C-22 desaturase in Arabidopsis and tomato. Plant Cell 18:1008-22 (2006) doi:10.1105/tpc.105.036012
* Lange BM and Ghassemian M. Genome organization in Arabidopsis thaliana: a survey for genes involved in isoprenoid and chlorophyll metabolism. Plant Mol Biol 51:925-48 (2003) doi:10.1023/A:1023005504702
